Organism: Halomonas fontilapidosi. Proteins placed by automatic annotation (unreviewed entries).

Sub-pathway: 4-methyl-5-(2-phosphoethyl)-thiazole from 5-(2-hydroxyethyl)-4-methylthiazole
Step 1 of 1: hydroxyethylthiazole kinase (EC 2.7.1.50). Genes: thiM (FHR95_001627, A0A7W5GZA7)
  5-(2-hydroxyethyl)-4-methylthiazole + ATP = 4-methyl-5-(2-phosphooxyethyl)-thiazole + ADP + H(+) [RHEA:24212]

Sub-pathway: thiamine phosphate from 4-amino-2-methyl-5-diphosphomethylpyrimidine and 4-methyl-5-(2-phosphoethyl)-thiazole
Step 1 of 1: thiamine phosphate synthase (EC 2.5.1.3). Genes: thiE (FHR95_001626, A0A7W5DK37)
  2-[(2R,5Z)-2-carboxy-4-methylthiazol-5(2H)-ylidene]ethyl phosphate + 4-amino-2-methyl-5-(diphosphooxymethyl)pyrimidine + 2 H(+) = thiamine phosphate + CO2 + diphosphate [RHEA:47844]
  4-methyl-5-(2-phosphooxyethyl)-thiazole + 4-amino-2-methyl-5-(diphosphooxymethyl)pyrimidine + H(+) = thiamine phosphate + diphosphate [RHEA:22328]
  2-(2-carboxy-4-methylthiazol-5-yl)ethyl phosphate + 4-amino-2-methyl-5-(diphosphooxymethyl)pyrimidine + 2 H(+) = thiamine phosphate + CO2 + diphosphate [RHEA:47848]

Sub-pathway: thiamine diphosphate from thiamine phosphate
Step 1 of 1: thiamine-phosphate kinase (EC 2.7.4.16). Genes: thiL (FHR95_002218, A0A7W5DLH2)
  thiamine phosphate + ATP = thiamine diphosphate + ADP [RHEA:15913]

Not placed at a step:
Member: thiazole synthase (EC 2.8.1.10). Genes: thiG (FHR95_000777, A0A7W5DHW7)
  [ThiS sulfur-carrier protein]-C-terminal-Gly-aminoethanethioate + 2-iminoacetate + 1-deoxy-D-xylulose 5-phosphate = [ThiS sulfur-carrier protein]-C-terminal Gly-Gly + 2-[(2R,5Z)-2-carboxy-4-methylthiazol-5(2H)-ylidene]ethyl phosphate + 2 H2O + H(+) [RHEA:26297]
Member: aminopyrimidine aminohydrolase (EC 3.5.99.2). Genes: FHR95_002631 (A0A7W5DLG6), FHR95_002870 (A0A7W5DML5)
  4-amino-5-aminomethyl-2-methylpyrimidine + H2O = 4-amino-5-hydroxymethyl-2-methylpyrimidine + NH4(+) [RHEA:31799]
  thiamine + H2O = 5-(2-hydroxyethyl)-4-methylthiazole + 4-amino-5-hydroxymethyl-2-methylpyrimidine + H(+) [RHEA:17509]
Other members. Genes: FHR95_000775 (A0A7W5DIT5), FHR95_002130 (A0A7W5DKD5), FHR95_002017 (A0A7W5GZD2)

Pathway: thiamine diphosphate biosynthesis (cofactor biosynthesis) in Halomonas fontilapidosi.
